Organism: Homo sapiens
Evidence: text mining, prediction, high-throughput screens or automatic expansion of pathway diagrams; not curated as such by hand

Text-mined or predicted regulation:
1. Transcription factors without a cited paper, each regulates transcription of [this gene product]: CEBPA, CTCF, ESR1, ETS1, FOS, FOXA1, HNF4A, SOX2, STAT1, TFAP2C [PAZAR, DoRothEA confidence D]; MBD1 [ReMap, DoRothEA confidence D]

Target: TBCE
Identifier: Q15813
Protein name: Tubulin-specific chaperone E